# Folate biosynthesis - Pectobacterium quasiaquaticum
KEGG pathway pqu00790
Organism: Pectobacterium quasiaquaticum (Prokaryotes > Bacteria > Enterobacteria > Pectobacterium)
The steps and any description are KEGG's general ones. This genome's genes are matched to them by orthology.
Class: Metabolism > Metabolism of cofactors and vitamins

[Tetrahydrofolate biosynthesis, GTP => THF (module M00126, complete in this genome)]
(1) GTP => Formamidopyrimidine nucleoside triphosphate. GTP + H2O <=> Formamidopyrimidine nucleoside triphosphate (R00428, EC 3.5.4.16). Catalysed by GTP cyclohydrolase IA: folE (IG609_007985).
(2) Formamidopyrimidine nucleoside triphosphate => 2,5-Diaminopyrimidine nucleoside triphosphate. Formamidopyrimidine nucleoside triphosphate + H2O <=> 2,5-Diaminopyrimidine nucleoside triphosphate + Formate (R05046, EC 3.5.4.16). Catalysed by GTP cyclohydrolase IA: folE.
(3) 2,5-Diaminopyrimidine nucleoside triphosphate <=> 2,5-Diamino-6-(5'-triphosphoryl-3',4'-trihydroxy-2'-oxopentyl)-amino-4-oxopyrimidine (R05048, EC 3.5.4.16). Catalysed by GTP cyclohydrolase IA: folE.
(4) 2,5-Diamino-6-(5'-triphosphoryl-3',4'-trihydroxy-2'-oxopentyl)-amino-4-oxopyrimidine => 7,8-Dihydroneopterin 3'-triphosphate. 7,8-Dihydroneopterin 3'-triphosphate + H2O <=> 2,5-Diamino-6-(5'-triphosphoryl-3',4'-trihydroxy-2'-oxopentyl)-amino-4-oxopyrimidine (R04639, EC 3.5.4.16). Catalysed by GTP cyclohydrolase IA: folE.
(5) 7,8-Dihydroneopterin 3'-triphosphate => Dihydroneopterin phosphate. 7,8-Dihydroneopterin 3'-triphosphate + H2O <=> Dihydroneopterin phosphate + Diphosphate (R04638, EC 3.6.1.67). Catalysed by dihydroneopterin triphosphate diphosphatase: nudB (IG609_008735).
(6) Dihydroneopterin phosphate => 7,8-Dihydroneopterin. Reaction R04621. No gene is listed for this step.
Alternative to steps 5-6: 7,8-Dihydroneopterin 3'-triphosphate => 7,8-Dihydroneopterin. 7,8-Dihydroneopterin 3'-triphosphate + 3 H2O <=> 7,8-Dihydroneopterin + 3 Orthophosphate (R04620, EC 3.1.3.1). Catalysed by alkaline phosphatase: IG609_018600.
(7) 7,8-Dihydroneopterin => 6-(Hydroxymethyl)-7,8-dihydropterin. 7,8-Dihydroneopterin <=> Glycolaldehyde + 6-(Hydroxymethyl)-7,8-dihydropterin (R03504, EC 4.1.2.25). Catalysed by 7,8-dihydroneopterin aldolase/epimerase/oxygenase: folB (IG609_003795).
(8) 6-(Hydroxymethyl)-7,8-dihydropterin => 6-Hydroxymethyl-7,8-dihydropterin diphosphate. ATP + 6-(Hydroxymethyl)-7,8-dihydropterin <=> AMP + 6-Hydroxymethyl-7,8-dihydropterin diphosphate (R03503, EC 2.7.6.3). Catalysed by 2-amino-4-hydroxy-6-hydroxymethyldihydropteridine diphosphokinase: folK (IG609_005130).
(9) From the product of step 7: 6-(Hydroxymethyl)-7,8-dihydropterin => Dihydropteroate. 6-(Hydroxymethyl)-7,8-dihydropterin + 4-Aminobenzoate <=> Dihydropteroate + H2O (R03066, EC 2.5.1.15). Catalysed by dihydropteroate synthase: folP (IG609_002945).
(10) From the product of step 8: 6-Hydroxymethyl-7,8-dihydropterin diphosphate => Dihydropteroate. 6-Hydroxymethyl-7,8-dihydropterin diphosphate + 4-Aminobenzoate <=> Diphosphate + Dihydropteroate (R03067, EC 2.5.1.15). Catalysed by dihydropteroate synthase: folP.
(11) Dihydropteroate => Dihydrofolate. ATP + Dihydropteroate + L-Glutamate <=> ADP + Orthophosphate + Dihydrofolate (R02237, EC 6.3.2.12, 6.3.2.17). Catalysed by dihydrofolate synthase / folylpolyglutamate synthase: folC (IG609_006420).
(12) Dihydrofolate <=> Tetrahydrofolate. Tetrahydrofolate + NAD+ <=> Dihydrofolate + NADH + H+ (R00936, EC 1.5.1.3). Catalysed by dihydrofolate reductase: folA (IG609_017170); dihydromonapterin reductase / dihydrofolate reductase: folM (IG609_010890). Alternatively: Tetrahydrofolate + NADP+ <=> Dihydrofolate + NADPH + H+ (R00939, EC 1.5.1.3). Catalysed by dihydrofolate reductase: folA; dihydromonapterin reductase / dihydrofolate reductase: folM.

[PreQ1 biosynthesis, GTP => 7-Aminomethyl-7-deazaguanine (module M00988, complete in this genome)]
(1) GTP => Formamidopyrimidine nucleoside triphosphate. Reaction R00428 (folE), as in step 1 of module M00126.
(2) Formamidopyrimidine nucleoside triphosphate => 2,5-Diaminopyrimidine nucleoside triphosphate. Reaction R05046 (folE), as in step 2 of module M00126.
(3) 2,5-Diaminopyrimidine nucleoside triphosphate => 2,5-Diamino-6-(5'-triphosphoryl-3',4'-trihydroxy-2'-oxopentyl)-amino-4-oxopyrimidine. Reaction R05048 (folE), as in step 3 of module M00126.
(4) 2,5-Diamino-6-(5'-triphosphoryl-3',4'-trihydroxy-2'-oxopentyl)-amino-4-oxopyrimidine => 7,8-Dihydroneopterin 3'-triphosphate. Reaction R04639 (folE), as in step 4 of module M00126.
(5) 7,8-Dihydroneopterin 3'-triphosphate => 6-Carboxy-5,6,7,8-tetrahydropterin. 7,8-Dihydroneopterin 3'-triphosphate + H2O <=> 6-Carboxy-5,6,7,8-tetrahydropterin + Acetaldehyde + Triphosphate (R09959, EC 4.1.2.50). Catalysed by 6-pyruvoyltetrahydropterin/6-carboxytetrahydropterin synthase: queD (IG609_003960).
(6) 6-Carboxy-5,6,7,8-tetrahydropterin => 7-Carboxy-7-carbaguanine. 6-Carboxy-5,6,7,8-tetrahydropterin <=> 7-Carboxy-7-carbaguanine + Ammonia (R10002, EC 4.3.99.3). Catalysed by 7-carboxy-7-deazaguanine synthase: queE (IG609_003955).
(7) 7-Carboxy-7-carbaguanine => 7-Cyano-7-carbaguanine. 2 ATP + Ammonia + 7-Carboxy-7-carbaguanine <=> 2 AMP + 2 Diphosphate + 7-Cyano-7-carbaguanine (R09978, EC 6.3.4.20). Catalysed by 7-cyano-7-deazaguanine synthase: queC (IG609_014820).
(8) 7-Cyano-7-carbaguanine => 7-Aminomethyl-7-carbaguanine. 7-Aminomethyl-7-carbaguanine + 2 NADP+ <=> 7-Cyano-7-carbaguanine + 2 NADPH + 2 H+ (R07605, EC 1.7.1.13). Catalysed by 7-cyano-7-deazaguanine reductase: queF (IG609_015400).

[Molybdenum cofactor biosynthesis, GTP => molybdenum cofactor (module M00880, complete in this genome)]
(1) GTP => (8S)-3',8-Cyclo-7,8-dihydroguanosine 5'-triphosphate. GTP + S-Adenosyl-L-methionine + Reduced acceptor <=> (8S)-3',8-Cyclo-7,8-dihydroguanosine 5'-triphosphate + 5'-Deoxyadenosine + L-Methionine + Acceptor (R09394, EC 4.1.99.22). Catalysed by GTP 3',8-cyclase: moaA (IG609_012740).
(2) (8S)-3',8-Cyclo-7,8-dihydroguanosine 5'-triphosphate => Precursor Z. (8S)-3',8-Cyclo-7,8-dihydroguanosine 5'-triphosphate + H2O <=> Precursor Z + Diphosphate (R11372, EC 4.6.1.17). Catalysed by cyclic pyranopterin monophosphate synthase: moaC (IG609_012730).
(3) Precursor Z => Molybdopterin. Precursor Z + 2 Thiocarboxy-[sulfur-carrier protein] <=> Molybdopterin + 2 Sulfur-carrier protein (R09395, EC 2.8.1.12). Catalysed by molybdopterin synthase catalytic subunit: moaE (IG609_012720).
(4) Molybdopterin => Adenylated molybdopterin. ATP + Molybdopterin <=> Diphosphate + Adenylated molybdopterin (R09726, EC 2.7.7.75). Catalysed by molybdopterin adenylyltransferase: moaB (IG609_012735); molybdopterin adenylyltransferase: mog (IG609_017265).
(5) Adenylated molybdopterin => Molybdoenzyme molybdenum cofactor. Adenylated molybdopterin + Molybdate <=> Molybdoenzyme molybdenum cofactor + AMP + H2O (R09735, EC 2.10.1.1). Catalysed by molybdopterin molybdotransferase: moeA (IG609_012830).

[Further reactions]
GTP => 2,5-Diamino-6-(5-phospho-D-ribosylamino)pyrimidin-4(3H)-one. GTP + 4 H2O <=> Formate + 2,5-Diamino-6-(5-phospho-D-ribosylamino)pyrimidin-4(3H)-one + 2 Orthophosphate (R00425, EC 3.5.4.25). Catalysed by GTP cyclohydrolase II: ribA (IG609_011165).
7,8-Dihydroneopterin 3'-triphosphate => 6-Pyruvoyltetrahydropterin. 7,8-Dihydroneopterin 3'-triphosphate <=> 6-Pyruvoyltetrahydropterin + Triphosphate (R04286, EC 4.2.3.12). Catalysed by 6-pyruvoyltetrahydropterin/6-carboxytetrahydropterin synthase: queD.
7,8-Dihydroneopterin 3'-triphosphate <=> 7,8-Dihydromonapterin 3'-triphosphate (R11082, EC 5.1.99.7). Catalysed by D-erythro-7,8-dihydroneopterin triphosphate epimerase: folX (IG609_006470).
7,8-Dihydroneopterin => 7,8-Dihydroxanthopterin. 7,8-Dihydroneopterin + Oxygen <=> 7,8-Dihydroxanthopterin + Formate + Glycolaldehyde (R11037, EC 1.13.11.81). Catalysed by 7,8-dihydroneopterin aldolase/epimerase/oxygenase: folB.
7,8-Dihydroneopterin <=> 7,8-Dihydromonapterin (R11073, EC 5.1.99.8). Catalysed by 7,8-dihydroneopterin aldolase/epimerase/oxygenase: folB.
7,8-Dihydromonapterin => 5,6,7,8-Tetrahydromonapterin. 5,6,7,8-Tetrahydromonapterin + NADP+ <=> 7,8-Dihydromonapterin + NADPH + H+ (R11019, EC 1.5.1.50). Catalysed by dihydromonapterin reductase / dihydrofolate reductase: folM.
Dihydrofolate <=> Folate. Dihydrofolate + NAD+ <=> Folate + NADH + H+ (R02235, EC 1.5.1.3). Catalysed by dihydrofolate reductase: folA.
Folate => Tetrahydrofolate. Tetrahydrofolate + 2 NAD+ <=> Folate + 2 NADH + 2 H+ (R00937, EC 1.5.1.3). Catalysed by dihydrofolate reductase: folA.
Tetrahydrofolate <=> THF-L-glutamate. ATP + Tetrahydrofolate + L-Glutamate <=> ADP + Orthophosphate + THF-L-glutamate (R00942, EC 6.3.2.17). Catalysed by dihydrofolate synthase / folylpolyglutamate synthase: folC.
Folate => Tetrahydrofolate. Tetrahydrofolate + 2 NADP+ <=> Folate + 2 NADPH + 2 H+ (R00940, EC 1.5.1.3). Catalysed by dihydrofolate reductase: folA.
Dihydrofolate <=> Folate. Dihydrofolate + NADP+ <=> Folate + NADPH + H+ (R02236, EC 1.5.1.3). Catalysed by dihydrofolate reductase: folA.
7,8-Dihydrobiopterin => Tetrahydrobiopterin. Tetrahydrobiopterin + NADP+ <=> 7,8-Dihydrobiopterin + NADPH + H+ (R11765, EC 1.5.1.3). Catalysed by dihydrofolate reductase: folA.
Molybdoenzyme molybdenum cofactor => Guanylyl molybdenum cofactor. Molybdoenzyme molybdenum cofactor + GTP <=> Guanylyl molybdenum cofactor + Diphosphate (R11581, EC 2.7.7.77). Catalysed by molybdenum cofactor guanylyltransferase: mobA (IG609_020060).
Chorismate => 4-Amino-4-deoxychorismate. Chorismate + L-Glutamine <=> 4-Amino-4-deoxychorismate + L-Glutamate (R01716, EC 2.6.1.85). Catalysed by para-aminobenzoate synthetase component II: IG609_018225; para-aminobenzoate synthetase component I: pabB (IG609_009545).
4-Amino-4-deoxychorismate => 4-Aminobenzoate. 4-Amino-4-deoxychorismate <=> 4-Aminobenzoate + Pyruvate (R05553, EC 4.1.3.38). Catalysed by 4-amino-4-deoxychorismate lyase: pabC (IG609_012190).
THF-polyglutamate <=> THF-polyglutamate. ATP + THF-polyglutamate(n) + L-Glutamate <=> ADP + Orthophosphate + THF-polyglutamate(n+1) (R04241, EC 6.3.2.17). Catalysed by dihydrofolate synthase / folylpolyglutamate synthase: folC.

[Modules complete in this genome]
Tetrahydrofolate biosynthesis, GTP => THF (M00126)
Molybdenum cofactor biosynthesis, GTP => molybdenum cofactor (M00880)
PreQ1 biosynthesis, GTP => 7-Aminomethyl-7-deazaguanine (M00988)
